Organism: Solemya pervernicosa gill symbiont. Proteins placed by automatic annotation (unreviewed entries).

Sub-pathway: glutaryl-CoA from L-lysine
Step 6 of 6: dihydrolipoyllysine-residue succinyltransferase (EC 2.3.1.61). Genes: BOW53_05015 (A0A1T2L7T1)
  N(6)-[(R)-dihydrolipoyl]-L-lysyl-[protein] + succinyl-CoA = N(6)-[(R)-S(8)-succinyldihydrolipoyl]-L-lysyl-[protein] + CoA [RHEA:15213]

Pathway: L-lysine degradation via saccharopine pathway (amino-acid degradation) in Solemya pervernicosa gill symbiont.
